L-homocysteine biosynthesis in Skermanella aerolata

Class: Amino-acid biosynthesis. Proteins placed by automatic annotation (unreviewed entries).

Sub-pathway: L-homocysteine from S-adenosyl-L-homocysteine
Step 1 of 1: adenosylhomocysteinase (EC 3.13.2.1). Genes: ahcY (SAE02_07100, A0A512DJB5)
  S-adenosyl-L-homocysteine + H2O = L-homocysteine + adenosine [RHEA:21708]
